Stenotrophomonas sp. JC08

Carbohydrate-active enzymes of this genome, by CAZy family (locus or protein name [GenBank protein]).
Taxonomy ID: 3445779
Lineage: cellular organisms; Bacteria; Pseudomonadati; Pseudomonadota; Gammaproteobacteria; Lysobacterales; Lysobacteraceae; Stenotrophomonas; unclassified Stenotrophomonas
Glycoside Hydrolases (GH) in 22 proteins; GlycosylTransferases (GT) in 32 proteins; Polysaccharide Lyases (PL) in 1 proteins; Carbohydrate Esterases (CE) in 7 proteins; Carbohydrate-Binding Modules (CBM) in 7 proteins

GH3
  ACSBPQ_15915 [XZF79571.1]
  ACSBPQ_13990 [XZF79219.1]
  ACSBPQ_10610 (NagZ) [XZF78601.1]
GH8
  ACSBPQ_12000 (BcsZ) [XZF78856.1]
  ACSBPQ_12035 (BcsZ) [XZF78861.1]
GH13
  ACSBPQ_09030 [XZF78309.1]
  ACSBPQ_09050 [XZF78312.1]
GH15
  ACSBPQ_04735 [XZF80454.1]
GH16
  ACSBPQ_15920 [XZF79572.1]
GH18
  ACSBPQ_01570 [XZF79883.1]
GH20
  ACSBPQ_01815 [XZF79929.1]
GH23
  ACSBPQ_01870 [XZF79939.1]
  ACSBPQ_09810 [XZF78451.1]
GH23+CBM50
  ACSBPQ_04845 [XZF80473.1]
  ACSBPQ_11695 [XZF78798.1]
GH43+CBM91
  ACSBPQ_15800 [XZF79549.1]
GH73
  ACSBPQ_07325 (FlgJ) [XZF80921.1]
GH97
  ACSBPQ_09040 [XZF81125.1]
GH103
  ACSBPQ_15395 [XZF79470.1]
  ACSBPQ_01715 (MltB) [XZF79911.1]
GH144
  ACSBPQ_08785 [XZF81121.1]
GH186
  ACSBPQ_15895 [XZF79567.1]
GT2
  ACSBPQ_12990 [XZF79036.1]
  ACSBPQ_12060 [XZF78866.1]
  ACSBPQ_12470 (MdoH) [XZF81150.1]
  ACSBPQ_00545 [XZF79686.1]
  ACSBPQ_00345 [XZF79648.1]
  ACSBPQ_12255 [XZF78902.1]
  ACSBPQ_11400 [XZF78745.1]
  ACSBPQ_12240 [XZF78899.1]
  ACSBPQ_12045 (BcsA) [XZF78863.1]
  ACSBPQ_12235 [XZF78898.1]
  ACSBPQ_01005 [XZF79774.1]
  ACSBPQ_12995 (fragment) [XZF79037.1]
GT2+GTnc
  ACSBPQ_04130 [XZF80346.1]
GT4
  ACSBPQ_02075 [XZF79975.1]
  ACSBPQ_11280 [XZF78721.1]
GT9
  ACSBPQ_03890 [XZF80306.1]
GT19
  ACSBPQ_06690 (LpxB) [XZF80805.1]
GT20
  ACSBPQ_04730 (OtsA) [XZF80453.1]
GT28
  ACSBPQ_02245 (MurG) [XZF80007.1]
GT30
  ACSBPQ_02090 (WaaA) [XZF79978.1]
GT41
  ACSBPQ_11435 [XZF81141.1]
  ACSBPQ_02730 [XZF80096.1]
GT51
  ACSBPQ_11405 (MtgA) [XZF78746.1]
  ACSBPQ_04135 (MrcB) [XZF80347.1]
  ACSBPQ_03365 [XZF80214.1]
  ACSBPQ_04680 (PbpC) [XZF81077.1]
GT83
  ACSBPQ_09415 [XZF78380.1]
GT119
  ACSBPQ_02240 (FtsW) [XZF80006.1]
  ACSBPQ_01710 (RodA) [XZF79910.1]
GT121
  ACSBPQ_13005 [XZF79039.1]
GTnc
  ACSBPQ_12065 [XZF78867.1]
PL10
  ACSBPQ_15750 (PelA) [XZF79539.1]
CE4
  ACSBPQ_01985 (fragment) [XZF79959.1]
  ACSBPQ_14790 [XZF79361.1]
CE8
  ACSBPQ_15745 [XZF79538.1]
CE9
  ACSBPQ_01845 (NagA) [XZF79935.1]
CE11
  ACSBPQ_02270 (LpxC) [XZF80011.1]
CE12
  ACSBPQ_15820 [XZF79553.1]
  ACSBPQ_15765 [XZF79542.1]
CBM50
  ACSBPQ_13865 [XZF79195.1]
  ACSBPQ_05725 [XZF80630.1]
  ACSBPQ_13025 [XZF79043.1]
  ACSBPQ_05340 [XZF80560.1]